A KEGG organism pathway
Organism: Onychostoma macrolepis (Eukaryotes > Animals > Fishes > Cypriniformes)
Genes are placed on KEGG's reference pathway by orthology. The organism may not use every step.

Interactions and regulation (reference wiring, genes placed by orthology):
- Key: -> activation, -| inhibition, => induced expression, =| repressed expression, --- binding, -+- dissociation, ..> indirect effect, -/- lost interaction, ... state change.
- hgs --- tsg101a/tsg101b/131553352 [TSG101]
- ppiaa/ppiab --- tnpo3
- tnpo3 --- cpsf6
- cpsf6 --- tnpo3
- tnpo3 --- ppiaa/ppiab
- ran --- xpo1b/xpo1a
- aff4 --- cdk9; ccnt2b/ccnt1/ccnt2a; ell2/ell/131524506 [ELL]; mllt1b/mllt3/mllt1a
- cdk9 phosphorylates nelfa/nelfb/nelfcd and supt4h1/supt5h

Genes:
- furinb (131534206): furin (paired basic amino acid cleaving enzyme) b [K01349; EC 3.4.21.75]
- furina (131543649): furin (paired basic amino acid cleaving enzyme) a [K01349; EC 3.4.21.75]
- cdk9 (131529541): cyclin-dependent kinase 9 [K02211; EC 2.7.11.22, 2.7.11.23]
- ppiaa (131545461): peptidyl-prolyl cis-trans isomerase A (cyclophilin A) [K03767; EC 5.2.1.8]
- ppiab (131548796): peptidyl-prolyl cis-trans isomerase A (cyclophilin A) [K03767; EC 5.2.1.8]
- 131522038: C-C chemokine receptor type 5-like [K04180]
- 131526404: C-C chemokine receptor type 2-like isoform X1 [K04180]
- cxcr4a (131542452): C-X-C chemokine receptor type 4a [K04189]
- cxcr4b (131546929): C-X-C chemokine receptor type 4b [K04189]
- crebbpa (131529839): CREB-binding protein isoform X1 [K04498; EC 2.3.1.48]
- 131535882: CREB-binding protein-like isoform X1 [K04498; EC 2.3.1.48]
- ep300b (131537503): histone acetyltransferase p300 isoform X1 [K04498; EC 2.3.1.48]
- 131545307: LOW QUALITY PROTEIN: CREB-binding protein-like [K04498; EC 2.3.1.48]
- ep300a (131551344): histone acetyltransferase p300 isoform X1 [K04498; EC 2.3.1.48]
- kat2b (131525401): histone acetyltransferase KAT2B [K06062; EC 2.3.1.48]
- kat2a (131537814): histone acetyltransferase KAT2A [K06062; EC 2.3.1.48]
- cd4-1 (131521872): CD4-1 molecule isoform X1 [K06454]
- ran (131553906): GTP-binding nuclear protein Ran [K07936]
- pin1 (131536512): peptidyl-prolyl cis-trans isomerase NIMA-interacting 1 [K09578; EC 5.2.1.8]
- map1sa (131530569): microtubule-associated protein 1B [K10429]
- map1sb (131533374): LOW QUALITY PROTEIN: microtubule-associated protein 1S [K10429]
- 131534396: microtubule-associated protein 1A-like isoform X1 [K10429]
- map1b (131541370): microtubule-associated protein 1B isoform X1 [K10429]
- map1aa (131544082): microtubule-associated protein 1A isoform X1 [K10429]
- smarcb1b (131529542): SWI/SNF-related matrix-associated actin-dependent regulator of chromatin subfamily B member 1b [K11648]
- smarcb1a (131545230): SWI/SNF-related matrix-associated actin-dependent regulator of chromatin subfamily B member 1-A isoform X1 [K11648]
- ranbp2 (131546894): LOW QUALITY PROTEIN: E3 SUMO-protein ligase RanBP2 [K12172; EC 2.3.2.-]
- 131547208: LOW QUALITY PROTEIN: E3 SUMO-protein ligase RanBP2-like [K12172; EC 2.3.2.-]
- hgs (131537871): hepatocyte growth factor-regulated tyrosine kinase substrate isoform X1 [K12182]
- tsg101a (131534032): tumor susceptibility 101a [K12183]
- tsg101b (131543827): tumor susceptibility gene 101 protein [K12183]
- 131553352: uncharacterized protein LOC131553352 isoform X1 [K12183]
- chmp4ba (131542918): charged multivesicular body protein 4b [K12194]
- chmp4bb (131545697): charged multivesicular body protein 4c [K12194]
- chmp6a (131537037): charged multivesicular body protein 6 [K12195]
- chmp6b (131551139): charged multivesicular body protein 6 isoform X1 [K12195]
- 131530458: vacuolar protein sorting-associated protein 4B-like [K12196]
- vps4a (131533906): vacuolar protein sorting-associated protein 4A [K12196]
- vps4b (131554138): vacuolar protein sorting-associated protein 4B isoform X1 [K12196]
- pdcd6ip (131525976): programmed cell death 6-interacting protein isoform X1 [K12200]
- xpo1b (131522841): exportin-1 isoform X1 [K14290]
- xpo1a (131545938): exportin-1 [K14290]
- nup153 (131525426): nuclear pore complex protein Nup153 [K14296]
- cpsf6 (131538895): cleavage and polyadenylation specificity factor subunit 6/7 [K14398]
- 131520848: uncharacterized protein LOC131520848 [K14754]
- mxh (131534404): interferon-induced GTP-binding protein Mx3 [K14754]
- 131546893: interferon-induced GTP-binding protein MxB-like [K14754]
- supt4h1 (131541148): transcription elongation factor SPT4 [K15171]
- supt5h (131554362): transcription elongation factor SPT5 [K15172]
- nelfa (131544293): negative elongation factor A [K15179]
- nelfb (131541673): negative elongation factor B [K15180]
- nelfcd (131542086): negative elongation factor C/D [K15181]
- 131524506: RNA polymerase II elongation factor ELL [K15183]
- ell2 (131529377): RNA polymerase II elongation factor ELL [K15183]
- ell (131530449): RNA polymerase II elongation factor ELL [K15183]
- aff4 (131528595): AF4/FMR2 family member 4 [K15185]
- mllt1b (131526315): LOW QUALITY PROTEIN: MLLT1 super elongation complex subunit b [K15187]
- mllt3 (131543796): protein AF-9 isoform X1 [K15187]
- mllt1a (131546282): protein ENL isoform X1 [K15187]
- ccnt2b (131530594): cyclin T [K15188]
- ccnt1 (131532430): cyclin T [K15188]
- ccnt2a (131546574): cyclin T [K15188]
- tnpo3 (131538877): transportin-3 [K15436]
- bicd1a (131524185): protein bicaudal D homolog 1 isoform X1 [K18739]
- 131538645: protein bicaudal D homolog 1-like isoform X1 [K18739]
- bicd2a (131545564): protein bicaudal D homolog 2 isoform X1 [K18739]
- zgc:162200 (131545602): protein bicaudal D homolog 2 [K18739]
- bicd2b (131549209): protein bicaudal D homolog 2 isoform X1 [K18739]
- samhd1a (131532203): deoxynucleoside triphosphate triphosphohydrolase SAMHD1 [K22544; EC 3.1.5.-]
- psip1a (131548366): PC4 and SFRS1-interacting protein [K25057]
- serinc5 (131540493): serine incorporator 5 [K25655]
- serinc3 (131549483): serine incorporator 1 isoform X1 [K25661]
- fez1 (131548031): fasciculation and elongation protein zeta-1 [K25663]
- mdfic (131539645): MyoD family inhibitor domain-containing protein [K27688]

This pathway is Viral life cycle - HIV-1 - Onychostoma macrolepis.
KEGG pathway omc03250
Class: Genetic Information Processing > Information processing in viruses
